# Cysteine and methionine metabolism - Rhinichthys klamathensis goyatoka (western speckled dace)
KEGG pathway rkg00270
Organism: Rhinichthys klamathensis goyatoka (western speckled dace) (Eukaryotes > Animals > Fishes > Cypriniformes)
The steps and any description are KEGG's general ones. This genome's genes are matched to them by orthology.
Class: Metabolism > Amino acid metabolism

Cysteine and methionine are sulfur-containing amino acids. Cysteine is synthesized from serine through different pathways in different organism groups. In bacteria and plants, cysteine is converted from serine (via acetylserine) by transfer of hydrogen sulfide. In animals, methionine-derived homocysteine is used as sulfur source and its condensation product with serine (cystathionine) is converted to cysteine. Cysteine is metabolized to pyruvate in multiple routes. Methionine is an essential amino acid, which animals cannot synthesize. In bacteria and plants, methionine is synthesized from aspartate. S-Adenosylmethionine (SAM), synthesized from methionine and ATP, is a methyl group donor in many important transfer reactions including DNA methylation for regulation of gene expression. SAM may also be used to regenerate methionine in the methionine salvage pathway.

Methionine degradation (module M00035, complete in this genome):
1. L-Methionine => S-Adenosyl-L-methionine. Orthophosphate + Diphosphate + S-Adenosyl-L-methionine <=> ATP + L-Methionine + H2O (R00177, EC 2.5.1.6). Catalysed by S-adenosylmethionine synthetase: mat2ab (130069096), mat2al (130071184), mat1a (130083082), mat2aa (130087119), mat2b (130095368).
2. S-Adenosyl-L-methionine => S-Adenosyl-L-homocysteine. S-Adenosyl-L-methionine + DNA cytosine <=> S-Adenosyl-L-homocysteine + 5-Methylcytosine in DNA (R04858, EC 2.1.1.37). Catalysed by DNA (cytosine-5)-methyltransferase 1: dnmt1 (130086564); DNA (cytosine-5)-methyltransferase 3: dnmt3ab (130080266), dnmt3aa (130103157); DNA (cytosine-5)-methyltransferase 3B: dnmt3ba (130094657).
3. S-Adenosyl-L-homocysteine => L-Homocysteine. S-Adenosyl-L-homocysteine + H2O <=> Adenosine + L-Homocysteine (R00192, EC 3.13.2.1). Catalysed by adenosylhomocysteinase: ahcyl2b (130069576), ahcyl1 (130094611), ahcy (130104075), ahcyl2a (130104453).
4. L-Serine + L-Homocysteine => L-Cystathionine. L-Serine + L-Homocysteine <=> L-Cystathionine + H2O (R01290, EC 4.2.1.22). Catalysed by cystathionine beta-synthase: cbsb (130085850), cbsa (130087817).

Methionine salvage pathway (module M00034, partly present):
1. L-Methionine => S-Adenosyl-L-methionine. Reaction R00177 (mat2ab, mat2al, mat1a, mat2aa, mat2b), as in step 1 of module M00035.
2. S-Adenosyl-L-methionine => S-Adenosylmethioninamine. S-Adenosyl-L-methionine + H+ <=> S-Adenosylmethioninamine + CO2 (R00178, EC 4.1.1.50). Catalysed by S-adenosylmethionine decarboxylase: amd1 (130090009).
3. S-Adenosylmethioninamine => 5'-Methylthioadenosine. S-Adenosylmethioninamine + Putrescine <=> 5'-Methylthioadenosine + Spermidine (R01920, EC 2.5.1.16). Catalysed by spermidine synthase: srm (130073883).
4. 5'-Methylthioadenosine => 5-Methylthio-D-ribose. Reaction R01401. No gene is listed for this step.
5. 5-Methylthio-D-ribose => S-Methyl-5-thio-D-ribose 1-phosphate. Reaction R04143. No gene is listed for this step.
  Alternative to steps 4-5: 5'-Methylthioadenosine => S-Methyl-5-thio-D-ribose 1-phosphate. 5'-Methylthioadenosine + Orthophosphate <=> Adenine + S-Methyl-5-thio-D-ribose 1-phosphate (R01402, EC 2.4.2.28). Catalysed by 5'-methylthioadenosine phosphorylase: mtap (130099427); purine-nucleoside/S-methyl-5'-thioadenosine phosphorylase / adenosine deaminase: lacc1 (130075817).
6. S-Methyl-5-thio-D-ribose 1-phosphate => S-Methyl-5-thio-D-ribulose 1-phosphate. Reaction R04420. No gene is listed for this step.
7. S-Methyl-5-thio-D-ribulose 1-phosphate => 2,3-Diketo-5-methylthiopentyl-1-phosphate. S-Methyl-5-thio-D-ribulose 1-phosphate <=> 2,3-Diketo-5-methylthiopentyl-1-phosphate + H2O (R07392, EC 4.2.1.109). Catalysed by methylthioribulose-1-phosphate dehydratase: apip (130091244).
8. 2,3-Diketo-5-methylthiopentyl-1-phosphate => 2-Hydroxy-3-keto-5-methylthiopentenyl-1-phosphate. Reaction R07393. No gene is listed for this step.
9. 2-Hydroxy-3-keto-5-methylthiopentenyl-1-phosphate => 1,2-Dihydroxy-5-(methylthio)pent-1-en-3-one. Reaction R07394. No gene is listed for this step.
  Alternative to steps 8-9: 2,3-Diketo-5-methylthiopentyl-1-phosphate => 1,2-Dihydroxy-5-(methylthio)pent-1-en-3-one. 2,3-Diketo-5-methylthiopentyl-1-phosphate + H2O <=> 1,2-Dihydroxy-5-(methylthio)pent-1-en-3-one + Orthophosphate (R07395, EC 3.1.3.77). Catalysed by enolase-phosphatase E1: enoph1 (130071177).
10. 1,2-Dihydroxy-5-(methylthio)pent-1-en-3-one => 4-Methylthio-2-oxobutanoic acid. 1,2-Dihydroxy-5-(methylthio)pent-1-en-3-one + Oxygen <=> 4-Methylthio-2-oxobutanoic acid + Formate (R07364, EC 1.13.11.54). Catalysed by 1,2-dihydroxy-3-keto-5-methylthiopentene dioxygenase: adi1 (130088869).
11. 4-Methylthio-2-oxobutanoic acid => L-Methionine. 4-Methylthio-2-oxobutanoic acid + L-Glutamate <=> L-Methionine + 2-Oxoglutarate (R07396, EC 2.6.1.5). Catalysed by tyrosine aminotransferase: tat (130094827).

Further reactions:
  L-Cystathionine => L-Homocysteine. L-Cystathionine + H2O <=> L-Homocysteine + Ammonia + Pyruvate (R01286, EC 4.4.1.13). Catalysed by kynurenine---oxoglutarate transaminase / cysteine-S-conjugate beta-lyase / glutamine---phenylpyruvate transaminase: kyat1 (130078299), 130081262.
  L-Homocysteine => L-Methionine. 5-Methyltetrahydrofolate + L-Homocysteine <=> Tetrahydrofolate + L-Methionine (R00946, EC 2.1.1.13). Catalysed by 5-methyltetrahydrofolate--homocysteine methyltransferase: mtr (130069720).
  L-Cystathionine <=> L-Cysteine. L-Cystathionine + H2O <=> L-Cysteine + Ammonia + 2-Oxobutanoate (R01001, EC 4.4.1.1). Catalysed by cystathionine gamma-lyase: cth (130087592), 130087593.
  4-Methylthio-2-oxobutanoic acid => L-Methionine. L-Methionine + H2O + Oxygen <=> 4-Methylthio-2-oxobutanoic acid + Ammonia + Hydrogen peroxide (R00648, EC 1.4.3.2). Catalysed by L-amino-acid oxidase: il4i1 (130096810).
  S-Adenosyl-L-methionine => S-Adenosyl-L-homocysteine. S-Adenosyl-L-methionine + Glycine <=> S-Adenosyl-L-homocysteine + Sarcosine (R00367, EC 2.1.1.20). Catalysed by glycine N-methyltransferase: gnmt (130088929).
  S-Adenosylmethioninamine => 5'-Methylthioadenosine. S-Adenosylmethioninamine + Spermidine <=> 5'-Methylthioadenosine + Spermine (R02869, EC 2.5.1.22). Catalysed by spermine synthase: sms (130072143).
  1,2-Dihydroxy-5-(methylthio)pent-1-en-3-one => 3-(Methylthio)propanoate. 1,2-Dihydroxy-5-(methylthio)pent-1-en-3-one + Oxygen <=> 3-(Methylthio)propanoate + Formate + CO (R07363, EC 1.13.11.53). Catalysed by 1,2-dihydroxy-3-keto-5-methylthiopentene dioxygenase: adi1.
  L-Homocysteine => L-Methionine. Betaine + L-Homocysteine <=> N,N-Dimethylglycine + L-Methionine (R02821, EC 2.1.1.5). Catalysed by betaine-homocysteine S-methyltransferase: bhmt (130088056).
  L-Homocysteine => L-Methionine. S-Methyl-L-methionine + L-Homocysteine <=> 2 L-Methionine (R11063, EC 2.1.1.10). Catalysed by homocysteine S-methyltransferase: zgc:172121 (130081330).
  2-Oxobutanoate <=> (S)-2-Aminobutanoate. (S)-2-Aminobutanoate + 2-Oxoglutarate <=> 2-Oxobutanoate + L-Glutamate (R10991, EC 2.6.1.42). Catalysed by branched-chain amino acid aminotransferase: bcat1 (130072293), bcat2 (130078614).
  (S)-2-Aminobutanoate => gamma-L-Glutamyl-L-2-aminobutyrate. ATP + L-Glutamate + (S)-2-Aminobutanoate <=> ADP + Orthophosphate + gamma-L-Glutamyl-L-2-aminobutyrate (R10993, EC 6.3.2.2). Catalysed by glutamate---cysteine ligase catalytic subunit: gclc (130092321); glutamate---cysteine ligase regulatory subunit: gclm (130091628).
  gamma-L-Glutamyl-L-2-aminobutyrate => Ophthalmate. ATP + gamma-L-Glutamyl-L-2-aminobutyrate + Glycine <=> ADP + Orthophosphate + Ophthalmate (R10994, EC 6.3.2.3). Catalysed by glutathione synthase: gss (130070789).
  2-Oxobutanoate <=> (S)-2-Aminobutanoate. L-Alanine + 2-Oxobutanoate <=> Pyruvate + (S)-2-Aminobutanoate (R10992, EC 2.6.1.44). Catalysed by alanine-glyoxylate transaminase / (R)-3-amino-2-methylpropionate-pyruvate transaminase: agxt2 (130090775).
  L-Cysteine <=> Pyruvate. L-Cysteine + H2O <=> Hydrogen sulfide + Pyruvate + Ammonia (R00782, EC 4.4.1.1, 4.4.1.13). Catalysed by kynurenine---oxoglutarate transaminase / cysteine-S-conjugate beta-lyase / glutamine---phenylpyruvate transaminase: kyat1, 130081262; cystathionine gamma-lyase: cth, 130087593.
  L-Cysteine => 3-Sulfino-L-alanine. L-Cysteine + Oxygen <=> 3-Sulfino-L-alanine (R00893, EC 1.13.11.20). Catalysed by cysteine dioxygenase: 130072948, 130072965.
  3-Sulfino-L-alanine => 3-Sulfinylpyruvate. 3-Sulfino-L-alanine + 2-Oxoglutarate <=> 3-Sulfinylpyruvate + L-Glutamate (R02619, EC 2.6.1.1). Catalysed by aspartate aminotransferase, cytoplasmic: got1l1 (130081943), got1 (130106372); aspartate aminotransferase, mitochondrial: got2a (130088310), got2b (130091202).
  L-Cysteine <=> Mercaptopyruvate. L-Cysteine + 2-Oxoglutarate <=> Mercaptopyruvate + L-Glutamate (R00895, EC 2.6.1.3). Catalysed by cysteine transaminase: zgc:110843 (130084771), cisd1 (130106381).
  Mercaptopyruvate => 3-Mercaptolactate. 3-Mercaptolactate + NAD+ <=> Mercaptopyruvate + NADH + H+ (R03104, EC 1.1.1.27). Catalysed by L-lactate dehydrogenase: ldhba (130071133), ldha (130086011), ldhbb (130106425).
  Mercaptopyruvate => Pyruvate. Mercaptopyruvate + Thioredoxin <=> Hydrogen sulfide + Pyruvate + Thioredoxin disulfide (R03105, EC 2.8.1.2). Catalysed by thiosulfate/3-mercaptopyruvate sulfurtransferase: mpst (130075978).
  L-Cysteine <=> Mercaptopyruvate. L-Cysteine + 2-Oxoglutarate <=> Mercaptopyruvate + Glutamate (R00896, EC 2.6.1.1). Catalysed by aspartate aminotransferase, cytoplasmic: got1l1, got1; aspartate aminotransferase, mitochondrial: got2a, got2b.
  L-Cysteate <=> 3-Sulfopyruvate. L-Cysteate + 2-Oxoglutarate <=> 3-Sulfopyruvate + L-Glutamate (R02433, EC 2.6.1.1). Catalysed by aspartate aminotransferase, cytoplasmic: got1l1, got1; aspartate aminotransferase, mitochondrial: got2a, got2b.
  L-Cystine => Thiocysteine. L-Cystine + H2O <=> Pyruvate + Ammonia + Thiocysteine (R02408, EC 4.4.1.1, 4.4.1.13). Catalysed by kynurenine---oxoglutarate transaminase / cysteine-S-conjugate beta-lyase / glutamine---phenylpyruvate transaminase: kyat1, 130081262; cystathionine gamma-lyase: cth, 130087593.
  L-Serine => Dehydroalanine. L-Serine <=> Dehydroalanine + H2O (R00590, EC 4.3.1.17). Catalysed by L-serine/L-threonine ammonia-lyase: sdsl (130101498).
  O-Phospho-L-serine <=> 3-Phosphonooxypyruvate. O-Phospho-L-serine + 2-Oxoglutarate <=> 3-Phosphonooxypyruvate + L-Glutamate (R04173, EC 2.6.1.52). Catalysed by phosphoserine aminotransferase: psat1 (130069110).
  3-Phosphonooxypyruvate <=> 3-Phospho-D-glycerate. 3-Phospho-D-glycerate + NAD+ <=> 3-Phosphonooxypyruvate + NADH + H+ (R01513, EC 1.1.1.95). Catalysed by D-3-phosphoglycerate dehydrogenase / 2-oxoglutarate reductase: phgdh (130105463).
  (2R)-3-Sulfolactate <=> 3-Sulfopyruvate. (2R)-3-Sulfolactate + NAD+ <=> 3-Sulfopyruvate + NADH + H+ (R07136, EC 1.1.1.37). Catalysed by malate dehydrogenase: mdh1aa (130087327), mdh1ab (130097462); malate dehydrogenase: mdh2 (130105507).

Compounds on the reference map, across all species:
S-Adenosyl-L-methionine; S-Adenosyl-L-homocysteine; Pyruvate; L-Alanine; L-Aspartate; Glutathione; Sulfate; L-Serine; L-Methionine; Sulfite; L-Cysteine; 2-Oxobutanoate; L-Homocysteine; 5'-Methylthioadenosine; 3-Phospho-D-glycerate; L-Homoserine; Hydrogen sulfide; Methanethiol; L-Aspartate 4-semialdehyde; L-Cystine; L-Cysteate; 3-Sulfino-L-alanine; D-Cysteine; Mercaptopyruvate; O-Acetyl-L-serine; O-Phospho-L-serine; O-Acetyl-L-homoserine; O-Phospho-L-homoserine; O-Succinyl-L-homoserine; S-Adenosylmethioninamine; 4-Methylthio-2-oxobutanoic acid; 1-Aminocyclopropane-1-carboxylate; L-Homocystine; Thiocysteine; Dehydroalanine; L-Cystathionine; (S)-2-Aminobutanoate; L-Methionine S-oxide; 4-Phospho-L-aspartate; 5-Methylthio-D-ribose; N-Formylmethionine; 3-Phosphonooxypyruvate; S-Inosyl-L-homocysteine; S-Ribosyl-L-homocysteine; S-Methyl-5-thio-D-ribose 1-phosphate; S-Methyl-5-thio-D-ribulose 1-phosphate; Nicotianamine; Aminoacyl-L-methionine; S-Glutathionyl-L-cysteine; 3-Sulfinylpyruvate; 3-Sulfopyruvate; 3-Mercaptolactate; S-Sulfo-L-cysteine; Ethylene; 3-(Methylthio)propanoate; Sulfur dioxide; 1-Deoxy-D-xylulose 5-phosphate; HSO3-; (S)-3-Sulfolactate; (2R)-3-Sulfolactate; 1,2-Dihydroxy-5-(methylthio)pent-1-en-3-one; 2,3-Diketo-5-methylthiopentyl-1-phosphate; 2-Hydroxy-3-keto-5-methylthiopentenyl-1-phosphate; N-Acyl-L-homoserine lactone; 5'-S-Methyl-5'-thioinosine; gamma-L-Glutamyl-L-2-aminobutyrate; Ophthalmate; S-Methyl-1-thio-D-xylulose 5-phosphate

Modules complete in this genome:
  Methionine degradation (M00035)
  Cysteine biosynthesis, homocysteine + serine => cysteine (M00338)

Related pathways:
  Glycolysis / Gluconeogenesis; Alanine, aspartate and glutamate metabolism; Glycine, serine and threonine metabolism; Valine, leucine and isoleucine biosynthesis; Taurine and hypotaurine metabolism; Glutathione metabolism; Pyruvate metabolism; Propanoate metabolism; Pantothenate and CoA biosynthesis; Terpenoid backbone biosynthesis; Sulfur metabolism
